Organism: Shigella sonnei Ss046. Proteins placed by automatic annotation (unreviewed entries).

Sub-pathway: 5-amino-1-(5-phospho-D-ribosyl)imidazole-4-carboxylate from 5-amino-1-(5-phospho-D-ribosyl)imidazole (N5-CAIR route)
Step 1 of 2: 5-(carboxyamino)imidazole ribonucleotide synthase (EC 6.3.4.18). Genes: purK (SSON_0496, Q3Z4P1)
  5-amino-1-(5-phospho-beta-D-ribosyl)imidazole + hydrogencarbonate + ATP = 5-carboxyamino-1-(5-phospho-D-ribosyl)imidazole + ADP + phosphate + 2 H(+) [RHEA:19317]
Step 2 of 2: 5-(carboxyamino)imidazole ribonucleotide mutase (EC 5.4.99.18). Genes: purE (SSON_0495, Q3Z4P2)
  5-carboxyamino-1-(5-phospho-D-ribosyl)imidazole + H(+) = 5-amino-1-(5-phospho-D-ribosyl)imidazole-4-carboxylate [RHEA:13193]

Sub-pathway: 5-amino-1-(5-phospho-D-ribosyl)imidazole-4-carboxamide from 5-amino-1-(5-phospho-D-ribosyl)imidazole-4-carboxylate
Step 2 of 2: adenylosuccinate lyase (EC 4.3.2.2). Genes: purB (SSON_1149, Q3Z2Y8)
  N(6)-(1,2-dicarboxyethyl)-AMP = fumarate + AMP [RHEA:16853]
  (2S)-2-[5-amino-1-(5-phospho-beta-D-ribosyl)imidazole-4-carboxamido]succinate = 5-amino-1-(5-phospho-beta-D-ribosyl)imidazole-4-carboxamide + fumarate [RHEA:23920]

Sub-pathway: N(1)-(5-phospho-D-ribosyl)glycinamide from 5-phospho-alpha-D-ribose 1-diphosphate
Step 1 of 2: amidophosphoribosyltransferase (EC 2.4.2.14). Genes: purF (SSON_2370, Q3YZP9)
  5-phospho-beta-D-ribosylamine + L-glutamate + diphosphate = 5-phospho-alpha-D-ribose 1-diphosphate + L-glutamine + H2O [RHEA:14905]
Step 2 of 2: phosphoribosylamine--glycine ligase (EC 6.3.4.13). Genes: purD (SSON_4178, Q3YUX9)
  5-phospho-beta-D-ribosylamine + glycine + ATP = N(1)-(5-phospho-beta-D-ribosyl)glycinamide + ADP + phosphate + H(+) [RHEA:17453]

Sub-pathway: N(2)-formyl-N(1)-(5-phospho-D-ribosyl)glycinamide from N(1)-(5-phospho-D-ribosyl)glycinamide (10-formyl THF route)
Step 1 of 1: phosphoribosylglycinamide formyltransferase 1 (EC 2.1.2.2). Genes: purN (SSON_2582, Q3YZ52)
  N(1)-(5-phospho-beta-D-ribosyl)glycinamide + (6R)-10-formyltetrahydrofolate = N(2)-formyl-N(1)-(5-phospho-beta-D-ribosyl)glycinamide + (6S)-5,6,7,8-tetrahydrofolate + H(+) [RHEA:15053]

Sub-pathway: formate from 10-formyl-5,6,7,8-tetrahydrofolate
Step 1 of 1: formyltetrahydrofolate deformylase (EC 3.5.1.10). Genes: purU (SSON_1947, Q3Z0U7)
  (6R)-10-formyltetrahydrofolate + H2O = (6S)-5,6,7,8-tetrahydrofolate + formate + H(+) [RHEA:19833]

Pathway: IMP biosynthesis via de novo pathway (purine metabolism) in Shigella sonnei Ss046.
